Arginine and proline metabolism - Sediminicola sp. YIK13
KEGG pathway syi00330
Organism: Sediminicola sp. YIK13 (Prokaryotes > Bacteria > Bacteroidota > Sediminicola)
Genes are placed on KEGG's reference pathway by orthology. The organism may not use every step.
Class: Metabolism > Amino acid metabolism

Proline metabolism (module M00972, complete in this genome)
1. L-Ornithine <=> L-Glutamate 5-semialdehyde. L-Ornithine + 2-Oxoglutarate <=> L-Glutamate 5-semialdehyde + L-Glutamate (R00667, EC 2.6.1.13). Catalysed by ornithine--oxo-acid transaminase: rocD (SB49_01680).
2. L-Glutamate 5-semialdehyde <=> (S)-1-Pyrroline-5-carboxylate. L-Glutamate 5-semialdehyde <=> (S)-1-Pyrroline-5-carboxylate + H2O (R03314). Non-enzymatic.
3. (S)-1-Pyrroline-5-carboxylate <=> L-Proline. L-Proline + NAD+ <=> (S)-1-Pyrroline-5-carboxylate + NADH + H+ (R01248, EC 1.5.1.2). Catalysed by pyrroline-5-carboxylate reductase: SB49_07720, SB49_09855. Alternatively: L-Proline + NADP+ <=> (S)-1-Pyrroline-5-carboxylate + NADPH + H+ (R01251, EC 1.5.1.2). Catalysed by pyrroline-5-carboxylate reductase: SB49_07720, SB49_09855.
4. L-Proline => (S)-1-Pyrroline-5-carboxylate. L-Proline + Quinone <=> (S)-1-Pyrroline-5-carboxylate + Hydroquinone (R01253, EC 1.5.5.2). Catalysed by proline dehydrogenase: SB49_04560.

Proline biosynthesis, glutamate => proline (module M00015, complete in this genome)
1. L-Glutamate => L-Glutamyl 5-phosphate. ATP + L-Glutamate <=> ADP + L-Glutamyl 5-phosphate (R00239, EC 2.7.2.11). Catalysed by glutamate 5-kinase: SB49_07725, SB49_09865.
2. L-Glutamyl 5-phosphate => L-Glutamate 5-semialdehyde. L-Glutamate 5-semialdehyde + Orthophosphate + NADP+ <=> L-Glutamyl 5-phosphate + NADPH + H+ (R03313, EC 1.2.1.41). Catalysed by glutamate-5-semialdehyde dehydrogenase: SB49_07730.
3. L-Glutamate 5-semialdehyde <=> (S)-1-Pyrroline-5-carboxylate. L-Glutamate 5-semialdehyde <=> (S)-1-Pyrroline-5-carboxylate + H2O (R03314). Non-enzymatic.
4. (S)-1-Pyrroline-5-carboxylate <=> L-Proline. Reaction R01251 (SB49_07720, SB49_09855), as in step 3 of module M00972.

Polyamine biosynthesis, arginine => agmatine => putrescine => spermidine (module M00133, partly present)
1. L-Arginine => Agmatine. L-Arginine <=> Agmatine + CO2 (R00566, EC 4.1.1.19). Catalysed by arginine decarboxylase: SB49_10765.
2. Agmatine => Putrescine. Agmatine + H2O <=> Putrescine + Urea (R01157, EC 3.5.3.11). Catalysed by agmatinase: SB49_10760.
3. New starting compound: S-Adenosyl-L-methionine => S-Adenosylmethioninamine. Reaction R00178. No gene is listed for this step.
4. S-Adenosylmethioninamine + Putrescine => Spermidine. Reaction R01920. No gene is listed for this step.

Further reactions
  N4-Acetylaminobutanal => 4-Acetamidobutanoate. N4-Acetylaminobutanal + NAD+ + H2O <=> 4-Acetamidobutanoate + NADH + H+ (R05050, EC 1.2.1.3). Catalysed by aldehyde dehydrogenase (NAD+): SB49_03440.
  L-Glutamate 5-semialdehyde => L-Glutamate. L-Glutamate 5-semialdehyde + NADP+ + H2O <=> L-Glutamate + NADPH + H+ (R13148, EC 1.2.1.88). Catalysed by 1-pyrroline-5-carboxylate dehydrogenase: SB49_00410.
  4-Guanidinobutanamide => 4-Guanidinobutanoate. 4-Guanidinobutanamide + H2O <=> 4-Guanidinobutanoate + Ammonia (R03180, EC 3.5.1.4). Catalysed by amidase: SB49_01230.
  4-Aminobutyraldehyde => 4-Aminobutanoate. 4-Aminobutyraldehyde + NADP+ + H2O <=> 4-Aminobutanoate + NADPH + H+ (R01986, EC 1.2.1.3). Catalysed by aldehyde dehydrogenase (NAD+): SB49_03440.
  4-Aminobutyraldehyde => 4-Aminobutanoate. 4-Aminobutyraldehyde + NAD+ + H2O <=> 4-Aminobutanoate + NADH + H+ (R02549, EC 1.2.1.3). Catalysed by aldehyde dehydrogenase (NAD+): SB49_03440.
  Putrescine => N-Acetylputrescine. Acetyl-CoA + Putrescine <=> CoA + N-Acetylputrescine (R01154, EC 2.3.1.57). Catalysed by diamine N-acetyltransferase: SB49_05475.
  L-Glutamate 5-semialdehyde => L-Glutamate. L-Glutamate 5-semialdehyde + NAD+ + H2O <=> L-Glutamate + NADH + H+ (R00245, EC 1.2.1.88). Catalysed by 1-pyrroline-5-carboxylate dehydrogenase: SB49_00410.
  (S)-1-Pyrroline-5-carboxylate => L-Glutamate. (S)-1-Pyrroline-5-carboxylate + NAD+ + 2 H2O <=> L-Glutamate + NADH + H+ (R00707, EC 1.2.1.88). Catalysed by 1-pyrroline-5-carboxylate dehydrogenase: SB49_00410.
  L-1-Pyrroline-3-hydroxy-5-carboxylate => Hydroxyproline. Hydroxyproline + NAD+ <=> L-1-Pyrroline-3-hydroxy-5-carboxylate + NADH + H+ (R03291, EC 1.5.1.2). Catalysed by pyrroline-5-carboxylate reductase: SB49_07720, SB49_09855.
  L-1-Pyrroline-3-hydroxy-5-carboxylate => Hydroxyproline. Hydroxyproline + NADP+ <=> L-1-Pyrroline-3-hydroxy-5-carboxylate + NADPH + H+ (R03293, EC 1.5.1.2). Catalysed by pyrroline-5-carboxylate reductase: SB49_07720, SB49_09855.
  L-4-Hydroxyglutamate semialdehyde => L-erythro-4-Hydroxyglutamate. L-erythro-4-Hydroxyglutamate + NADH + H+ <=> L-4-Hydroxyglutamate semialdehyde + NAD+ + H2O (R05051, EC 1.2.1.88). Catalysed by 1-pyrroline-5-carboxylate dehydrogenase: SB49_00410.
  L-erythro-4-Hydroxyglutamate => (4R)-4-Hydroxy-2-oxoglutarate. L-erythro-4-Hydroxyglutamate + 2-Oxoglutarate <=> (4R)-4-Hydroxy-2-oxoglutarate + L-Glutamate (R05052, EC 2.6.1.1). Catalysed by aspartate aminotransferase: SB49_01785, SB49_00395, SB49_00650.
  L-1-Pyrroline-3-hydroxy-5-carboxylate => L-erythro-4-Hydroxyglutamate. L-1-Pyrroline-3-hydroxy-5-carboxylate + NAD+ + 2 H2O <=> L-erythro-4-Hydroxyglutamate + NADH + H+ (R04444, EC 1.2.1.88). Catalysed by 1-pyrroline-5-carboxylate dehydrogenase: SB49_00410.
  L-1-Pyrroline-3-hydroxy-5-carboxylate => L-erythro-4-Hydroxyglutamate. L-1-Pyrroline-3-hydroxy-5-carboxylate + NADP+ + 2 H2O <=> L-erythro-4-Hydroxyglutamate + NADPH + H+ (R04445, EC 1.2.1.88). Catalysed by 1-pyrroline-5-carboxylate dehydrogenase: SB49_00410.

Modules complete in this genome
  Proline biosynthesis, glutamate => proline (M00015)
  Proline degradation, proline => glutamate (M00970)
  Proline metabolism (M00972)
